A KEGG organism pathway
Organism: Novilysobacter ciconiae (Prokaryotes > Bacteria > other Gammaproteobacteria > Novilysobacter)
Projected from a reference pathway through KEGG orthologs, so not all of it need apply to this organism.
Only part of this genome's gene assignments is listed here.

Interactions and regulation (reference wiring, genes placed by orthology):
* C18G peptide activates INQ41_01555 [phoQ].
* lpxA activates KDO2-lipid A.

Genes:
* lpxA (INQ41_09405): acyl-ACP--UDP-N-acetylglucosamine O-acyltransferase [K00677; EC 2.3.1.129]
* INQ41_08640: N-acetylmuramoyl-L-alanine amidase [K01448; EC 3.5.1.28]
* INQ41_11685: thiol:disulfide interchange protein DsbA/DsbL [K03673; EC 1.8.4.15]
* INQ41_11690: thiol:disulfide interchange protein DsbA/DsbL [K03673; EC 1.8.4.15]
* INQ41_07165: phosphoethanolamine--lipid A transferase [K03760; EC 2.7.8.43]
* INQ41_09665: DegQ family serine endoprotease [K04771; EC 3.4.21.107]
* INQ41_11945: Do family serine endopeptidase [K04771; EC 3.4.21.107]
* INQ41_01555: two-component sensor histidine kinase [K07637; EC 2.7.13.3]
* INQ41_01960: TolC family outer membrane protein [K12340]

This pathway is Cationic antimicrobial peptide (CAMP) resistance - Novilysobacter ciconiae.
KEGG pathway lcic01503
Class: Human Diseases > Drug resistance: antimicrobial
